Citric Acid Cycle in Gracilibacillus ureilyticus CGMCC 1 7727
Subsystem of EMBL GEMs Gracilibacillus ureilyticus CGMCC 1 7727, a genome-scale metabolic model of Gracilibacillus ureilyticus CGMCC 1 7727. It holds 11 reactions and 15 genes.
The model file names no subsystems; reactions are grouped by the subsystem or pathway that their identifiers have in BiGG, VMH, KEGG or MetaCyc, so a group may be only a fragment of its pathway.

- Fumarate + H2O <-> L-Malate in the cytosol. Fumarase (EC 4.2.1.2), encoded by WP_089741209.1.
- L-Malate + Ubiquinone-8 -> Oxaloacetate + Ubiquinol-8 in the cytosol. Malate dehydrogenase (ubiquinone 8 as acceptor), encoded by WP_089740042.1.
- Acetyl-CoA + H2O + Oxaloacetate -> Citrate + CoA + H+ in the cytosol. Citrate synthase (EC 2.3.3.3), encoded by WP_089742700.1.
- Citrate <-> Isocitrate in the cytosol. Aconitase (EC 4.2.1.3), encoded by WP_089738108.1 or WP_089742045.1.
- Cis-Aconitate + H2O <-> Isocitrate in the cytosol. Aconitase (half-reaction B, Isocitrate hydro-lyase) (EC 4.2.1.3), encoded by WP_089742045.1.
- Isocitrate + NADP+ <-> 2-Oxoglutarate + CO2 + NADPH in the cytosol. Isocitrate dehydrogenase (NADP) (EC 1.1.1.42), encoded by WP_089742702.1.
- 2-Oxoglutarate + CoA + NAD+ -> CO2 + NADH + Succinyl-CoA in the cytosol. 2-Oxogluterate dehydrogenase (EC 2.3.1.61), encoded by WP_089741954.1 and WP_089743847.1 and WP_089743849.1.
- ATP + CoA + Succinate <-> ADP + Phosphate + Succinyl-CoA in the cytosol. Succinyl-CoA synthetase (ADP-forming) (EC 6.2.1.5), encoded by WP_089737861.1 and WP_089737863.1.
- 2-Oxoglutarate + H+ -> CO2 + Succinic semialdehyde in the cytosol. 2 oxoglutarate decarboxylase (EC 4.1.1.71), encoded by WP_089742125.1.
- Citrate <-> Cis-Aconitate + H2O in the cytosol. Aconitase (half-reaction A, Citrate hydro-lyase) (EC 4.2.1.3), encoded by WP_089742045.1.
- FADH2 + Fumarate -> FAD + Succinate in the cytosol. Succinate dehydrogenase (EC 1.3.5.1), encoded by WP_089742773.1 and WP_089742775.1 and WP_089742777.1.